Organism: Amborella trichopoda
Source: AmborellaCyc enzyme list, placed on PMN pathways by enzyme name (computationally predicted pathway/genome database)

Steps:
1. S-adenosyl-L-methionine + L-methionine => S-adenosyl-L-homocysteine + S-methyl-L-methionine (EC 2.1.1.12)
   enzyme: methionine S-methyltransferase, encoded by V1.0_SCAFFOLD00099.136
   follows step 2
2. L-homocysteine + S-methyl-L-methionine => 2 L-methionine + H+ (EC 2.1.1.10)
   enzyme: homocysteine S-methyltransferase, encoded by V1.0_SCAFFOLD00156.44, V1.0_SCAFFOLD00002.644

Genes (3): V1.0_SCAFFOLD00099.136, V1.0_SCAFFOLD00156.44, V1.0_SCAFFOLD00002.644

The pathway described above is: S-methyl-L-methionine cycle

Identifier: PWY-5441
Synonyms: SMM cycle
Pathway class: L-methionine Salvage
Evidence in the reference record: experimental
References: PMID 12692340, 10747987

Summary (from the reference record of this pathway):
S-methylmethionine (SMM) is synthesized from methionine by methionine S-methyltransferase (MMT), a unique enzyme to plants. SMM has been hypothesized to be an essential methyl donor or transport form of sulfur. These remain to be tested. The SMM cycle has been hypothesized to rectify overshoots in the conversion of free methionine required for protein biosynthesis to adenosylmethionine in the SAM cycle (S-adenosyl-L-methionine cycle II) by providing a way to convert the methionine moiety locked up in adenosylmethionine back to free methionine. Alternatively, the SMM cycle has been hypothesized to regulate the cellular adenosylmethionine level hence the methylation ratio. Characterization of an Arabidopsis MMT knock-out mutant, which has a significant higher level of adenosylmethionine content and unaltered free methionine pool, indicates the SMM cycle contributes to regulation of cellular methylation ratio rather than preventing depletion of free methionine. SMM cycle operates through out the plant, and consumes one-half of the adenosylmethionine produced in the Arabidopsis leaves.
